L-proline biosynthesis in Salmonella enterica subsp. enterica serovar Typhimurium str. LT2

Class: Amino-acid biosynthesis. Proteins placed by automatic annotation (unreviewed entries).

Sub-pathway: L-proline from L-glutamate 5-semialdehyde
Step 1 of 1: pyrroline-5-carboxylate reductase (EC 1.5.1.2). Genes: proC (STM0386, Q8ZRF0)
  L-proline + NADP(+) = (S)-1-pyrroline-5-carboxylate + NADPH + 2 H(+) [RHEA:14109]
  L-proline + NAD(+) = (S)-1-pyrroline-5-carboxylate + NADH + 2 H(+) [RHEA:14105]
